A KEGG organism pathway
Organism: Paramecium tetraurelia (Eukaryotes > Protists > Alveolates > Ciliates)
Derived from the reference map by orthology, which does not show that the pathway is active here.

[Interactions and regulation (reference wiring, genes placed by orthology)]
  The complex of GSPATT00028887001 [BLM] + GSPATT00002407001 [TOP3] group (GSPATT00002407001 [TOP3], GSPATT00010640001 [TOP3], GSPATT00016302001 [TOP3], GSPATT00019578001 [TOP3]) binds GSPATT00011165001 [RFA1] group (GSPATT00011165001 [RFA1], GSPATT00011502001 [RFA1], GSPATT00009030001 [RPA3], GSPATT00025229001 [RPA3]).

[Genes]
  GSPATT00021267001: hypothetical protein [K11137]
  GSPATT00034187001: hypothetical protein [K04482]
  GSPATT00036933001: hypothetical protein [K04482]
  GSPATT00010239001: hypothetical protein [K08734]
  GSPATT00026562001: hypothetical protein [K10858]
  GSPATT00028328001: hypothetical protein [K02350; EC 2.7.7.7]
  GSPATT00007370001: hypothetical protein [K03509; EC 2.7.7.7]
  GSPATT00015031001: hypothetical protein [K03509; EC 2.7.7.7]
  GSPATT00012609001: hypothetical protein [K03511; EC 2.7.7.7]
  GSPATT00013384001: hypothetical protein [K03511; EC 2.7.7.7]
  GSPATT00002407001: hypothetical protein [K03165; EC 5.6.2.1]
  GSPATT00010640001: hypothetical protein [K03165; EC 5.6.2.1]
  GSPATT00016302001: hypothetical protein [K03165; EC 5.6.2.1]
  GSPATT00019578001: hypothetical protein [K03165; EC 5.6.2.1]
  GSPATT00028887001: hypothetical protein [K10901; EC 5.6.2.4]
  GSPATT00011165001: hypothetical protein [K07466]
  GSPATT00011502001: hypothetical protein [K07466]
  GSPATT00009030001: hypothetical protein [K10740]
  GSPATT00025229001: hypothetical protein [K10740]
  GSPATT00005346001: hypothetical protein [K08991; EC 3.1.22.-]
  GSPATT00009105001: hypothetical protein [K10882; EC 3.1.22.-]
  GSPATT00020651001: hypothetical protein [K10848; EC 3.1.-.-]

Name of this pathway: Fanconi anemia pathway - Paramecium tetraurelia
KEGG pathway ptm03460
Class: Genetic Information Processing > Replication and repair
